Organism: Parvibium lacunae. Proteins placed by automatic annotation (unreviewed entries).

Sub-pathway: GDP-L-fucose from GDP-alpha-D-mannose
Step 2 of 2: GDP-L-fucose synthase (EC 1.1.1.271). Genes: fcl (DU000_08065, A0A368L2S0)
  GDP-beta-L-fucose + NADP(+) = GDP-4-dehydro-alpha-D-rhamnose + NADPH + H(+) [RHEA:18885]

Pathway: GDP-L-fucose biosynthesis via de novo pathway (nucleotide-sugar biosynthesis) in Parvibium lacunae.
